XMP biosynthesis via de novo pathway in Sulfurimonas paralvinellae

Class: Purine metabolism. Proteins placed by automatic annotation (unreviewed entries).

Sub-pathway: XMP from IMP
Step 1 of 1: IMP dehydrogenase (EC 1.1.1.205). Genes: guaB (FM071_03300, A0A7M1B6R2)
  IMP + NAD(+) + H2O = XMP + NADH + H(+) [RHEA:11708]
